Taurine biosynthesis in Catharus fuscescens

Class: Organosulfur biosynthesis. Proteins placed by automatic annotation (unreviewed entries).

Sub-pathway: hypotaurine from L-cysteine
Step 1 of 2: cysteine dioxygenase (EC 1.13.11.20). Genes: Cdo1 (CATFUS_R00997, A0A7L2D7Y0)
  L-cysteine + O2 = 3-sulfino-L-alanine + H(+) [RHEA:20441]
